Organism: Geodermatophilus telluris. Proteins placed by automatic annotation (unreviewed entries).

Sub-pathway: 1,4-dihydroxy-2-naphthoate from chorismate
Step 2 of 7: 2-succinyl-5-enolpyruvyl-6-hydroxy-3-cyclohexene-1-carboxylic-acid synthase (EC 2.2.1.9). Genes: menD (SAMN05660690_0616, A0A1G6J125)
  isochorismate + 2-oxoglutarate + H(+) = 5-enolpyruvoyl-6-hydroxy-2-succinyl-cyclohex-3-ene-1-carboxylate + CO2 [RHEA:25593]
Step 4 of 7: o-succinylbenzoate synthase (EC 4.2.1.113). Genes: menC (SAMN05660690_0617, A0A1G6J145)
  (1R,6R)-6-hydroxy-2-succinyl-cyclohexa-2,4-diene-1-carboxylate = 2-succinylbenzoate + H2O [RHEA:10196]
Step 6 of 7: 1,4-dihydroxy-2-naphthoyl-CoA synthase (EC 4.1.3.36). Genes: menB (SAMN05660690_1174, A0A1G6L4I9), menB (SAMN05660690_3973, A0A1G6TPY4)
  2-succinylbenzoyl-CoA + H(+) = 1,4-dihydroxy-2-naphthoyl-CoA + H2O [RHEA:26562]

Pathway: 1,4-dihydroxy-2-naphthoate biosynthesis (quinol/quinone metabolism) in Geodermatophilus telluris.
